# O-Antigen nucleotide sugar biosynthesis - Streptomyces fradiae
KEGG pathway sfb00541
Organism: Streptomyces fradiae (Prokaryotes > Bacteria > Actinomycetota > Streptomyces)
Derived from the reference map by orthology, which does not show that the pathway is active here.
Only part of this genome's gene assignments is listed here.
Class: Metabolism > Glycan biosynthesis and metabolism

[GDP-L-Fuc biosynthesis, GDP-Man => GDP-L-Fuc (module M01016, complete in this genome)]
Step 1: GDP-mannose => GDP-4-dehydro-6-deoxy-D-mannose. GDP-mannose <=> GDP-4-dehydro-6-deoxy-D-mannose + H2O (R00888, EC 4.2.1.47). Catalysed by GDPmannose 4,6-dehydratase: gmd (CP974_11475).
Step 2: GDP-4-dehydro-6-deoxy-D-mannose => GDP-L-fucose. GDP-L-fucose + NADP+ <=> GDP-4-dehydro-6-deoxy-D-mannose + NADPH + H+ (R05692, EC 1.1.1.271). Catalysed by GDP-L-fucose synthase: CP974_11480.

[ADP-LDmanHep biosynthesis, sedoheptulose-7P => ADP-LDmanHep (module M00064, partly present)]
Step 1: Sedoheptulose 7-phosphate <=> D-glycero-beta-D-manno-Heptose 7-phosphate (R05645, EC 5.3.1.28). Catalysed by D-sedoheptulose 7-phosphate isomerase: CP974_01180, CP974_02435.
Step 2: D-glycero-beta-D-manno-Heptose 7-phosphate => D-glycero-beta-D-manno-Heptose 1,7-bisphosphate. ATP + D-glycero-beta-D-manno-Heptose 7-phosphate <=> ADP + D-glycero-beta-D-manno-Heptose 1,7-bisphosphate (R05646, EC 2.7.1.167). Catalysed by D-beta-D-heptose 7-phosphate kinase / D-beta-D-heptose 1-phosphate adenosyltransferase: rfaE2 (CP974_01185).
Step 3: D-glycero-beta-D-manno-Heptose 1,7-bisphosphate => D-glycero-beta-D-manno-Heptose 1-phosphate. D-glycero-beta-D-manno-Heptose 1,7-bisphosphate + H2O <=> D-glycero-beta-D-manno-Heptose 1-phosphate + Orthophosphate (R05647, EC 3.1.3.82). Catalysed by D-glycero-D-manno-heptose 1,7-bisphosphate phosphatase: CP974_01135, CP974_02495.
Step 4: D-glycero-beta-D-manno-Heptose 1-phosphate => ADP-D-glycero-beta-D-manno-heptose. ATP + D-glycero-beta-D-manno-Heptose 1-phosphate <=> Diphosphate + ADP-D-glycero-beta-D-manno-heptose (R05644, EC 2.7.7.70). Catalysed by D-beta-D-heptose 7-phosphate kinase / D-beta-D-heptose 1-phosphate adenosyltransferase: rfaE2.
Step 5: ADP-D-glycero-beta-D-manno-heptose => ADP-L-glycero-beta-D-manno-heptose. Reaction R05176.

[GDP-DDmanHep biosynthesis, sedoheptulose-7P => GDP-DDmanHep (module M01028, partly present)]
Step 1: Sedoheptulose 7-phosphate <=> D-glycero-alpha-D-manno-Heptose 7-phosphate (R09769, EC 5.3.1.28). Catalysed by D-sedoheptulose 7-phosphate isomerase: CP974_01180, CP974_02435.
Step 2: D-glycero-alpha-D-manno-Heptose 7-phosphate => D-glycero-alpha-D-manno-Heptose 1,7-bisphosphate. D-glycero-alpha-D-manno-Heptose 7-phosphate + ATP <=> D-glycero-alpha-D-manno-Heptose 1,7-bisphosphate + ADP (R09770, EC 2.7.1.168). Catalysed by D-glycero-alpha-D-manno-heptose-7-phosphate kinase: CP974_02425.
Step 3: D-glycero-alpha-D-manno-Heptose 1,7-bisphosphate => D-glycero-alpha-D-manno-Heptose 1-phosphate. D-glycero-alpha-D-manno-Heptose 1,7-bisphosphate + H2O <=> D-glycero-alpha-D-manno-Heptose 1-phosphate + Orthophosphate (R09771, EC 3.1.3.83). Catalysed by D-glycero-D-manno-heptose 1,7-bisphosphate phosphatase: CP974_01135, CP974_02495.
Step 4: D-glycero-alpha-D-manno-Heptose 1-phosphate => GDP-D-glycero-alpha-D-manno-heptose. Reaction R09772.

[dTDP-L-Rha biosynthesis, Glc-1P => dTDP-L-Rha (module M00793, partly present)]
Step 1: D-Glucose 1-phosphate => dTDP-glucose. dTTP + D-Glucose 1-phosphate <=> Diphosphate + dTDP-glucose (R02328, EC 2.7.7.24). Catalysed by glucose-1-phosphate thymidylyltransferase: CP974_02485, rfbA (CP974_12580).
Step 2: dTDP-glucose => dTDP-4-oxo-6-deoxy-D-glucose. dTDP-glucose <=> dTDP-4-oxo-6-deoxy-D-glucose + H2O (R06513, EC 4.2.1.46). Catalysed by dTDP-glucose 4,6-dehydratase: CP974_01160, rfbB (CP974_02455), rfbB (CP974_12575).
Step 3: dTDP-4-oxo-6-deoxy-D-glucose => dTDP-4-dehydro-beta-L-rhamnose. Reaction R06514.
Step 4: dTDP-4-dehydro-beta-L-rhamnose => dTDP-L-rhamnose. Reaction R02777.

[Further reactions]
  UDP-glucose => UDP-glucuronate. UDP-glucose + H2O + 2 NAD+ <=> UDP-glucuronate + 2 NADH + 2 H+ (R00286, EC 1.1.1.22). Catalysed by UDPglucose 6-dehydrogenase: CP974_11380.
  N-Acetyl-D-mannosamine 6-phosphate <=> N-Acetylneuraminate 9-phosphate. N-Acetylneuraminate 9-phosphate + Orthophosphate <=> N-Acetyl-D-mannosamine 6-phosphate + Phosphoenolpyruvate + H2O (R04435, EC 2.5.1.56). Catalysed by N-acetylneuraminate synthase: CP974_19285.
  UDP-N-acetyl-alpha-D-glucosamine => UDP-N-acetyl-2-amino-2-deoxy-D-glucuronate. UDP-N-acetyl-alpha-D-glucosamine + 2 NAD+ + H2O <=> UDP-N-acetyl-2-amino-2-deoxy-D-glucuronate + 2 NADH + 2 H+ (R00421, EC 1.1.1.136). Catalysed by UDP-N-acetyl-D-glucosamine dehydrogenase: CP974_18665.
  UDP-2-acetamido-3-amino-2,3-dideoxy-alpha-D-glucuronate => UDP-2,3-diacetamido-2,3-dideoxy-alpha-D-glucuronate. Acetyl-CoA + UDP-2-acetamido-3-amino-2,3-dideoxy-alpha-D-glucuronate <=> CoA + UDP-2,3-diacetamido-2,3-dideoxy-alpha-D-glucuronate (R10100, EC 2.3.1.201). Catalysed by UDP-2-acetamido-3-amino-2,3-dideoxy-glucuronate N-acetyltransferase: CP974_09375.
  N-Acetyl-D-mannosamine => N-Acetylneuraminate. N-Acetylneuraminate + Orthophosphate <=> N-Acetyl-D-mannosamine + Phosphoenolpyruvate + H2O (R01804, EC 2.5.1.56). Catalysed by N-acetylneuraminate synthase: CP974_19285.
  UDP-N-acetyl-alpha-D-glucosamine <=> UDP-N-acetyl-D-mannosamine (R00420, EC 5.1.3.14). Catalysed by UDP-N-acetylglucosamine 2-epimerase (non-hydrolysing): CP974_09400.
  D-Mannose 1-phosphate <=> GDP-mannose. GTP + D-Mannose 1-phosphate <=> Diphosphate + GDP-mannose (R00885, EC 2.7.7.13). Catalysed by mannose-1-phosphate guanylyltransferase: CP974_11295; mannose-1-phosphate guanylyltransferase / phosphomannomutase: CP974_03350.
  D-Glucose 1-phosphate <=> UDP-glucose. UTP + D-Glucose 1-phosphate <=> Diphosphate + UDP-glucose (R00289, EC 2.7.7.9). Catalysed by UTP--glucose-1-phosphate uridylyltransferase: galU (CP974_12255).
  N-Acetyl-alpha-D-glucosamine 1-phosphate => UDP-N-acetyl-alpha-D-glucosamine. UTP + N-Acetyl-alpha-D-glucosamine 1-phosphate <=> Diphosphate + UDP-N-acetyl-alpha-D-glucosamine (R00416, EC 2.7.7.23). Catalysed by bifunctional UDP-N-acetylglucosamine pyrophosphorylase / glucosamine-1-phosphate N-acetyltransferase: glmU (CP974_11850).

[Modules complete in this genome]
  GDP-L-Fuc biosynthesis, GDP-Man => GDP-L-Fuc (M01016)
